Organism: Candidatus Thioglobus autotrophicus. Proteins placed by automatic annotation (unreviewed entries).

Sub-pathway: ADP-L-glycero-beta-D-manno-heptose from D-glycero-beta-D-manno-heptose 7-phosphate
Step 3 of 4: D-glycero-beta-D-manno-heptose 1-phosphate adenylyltransferase (EC 2.7.7.70); D-glycero-beta-D-manno-heptose-7-phosphate kinase (EC 2.7.1.167). Genes: hldE (SP60_02405, A0A0M4NK79)
  D-glycero-beta-D-manno-heptose 1-phosphate + ATP + H(+) = ADP-D-glycero-beta-D-manno-heptose + diphosphate [RHEA:27465]
  D-glycero-beta-D-manno-heptose 7-phosphate + ATP = D-glycero-beta-D-manno-heptose 1,7-bisphosphate + ADP + H(+) [RHEA:27473]

Pathway: ADP-L-glycero-beta-D-manno-heptose biosynthesis (nucleotide-sugar biosynthesis) in Candidatus Thioglobus autotrophicus.
